FRK: predicted functional interactions
Reactome functional interaction network. Organism: Homo sapiens.

FRK has a predicted functional interaction (classifier score) with BLK (0.94), FYN (0.91), STAT3 (0.91).